# RNA biosynthesis > transcriptional regulation > transcription factor (PLATZ)

Organism: Musa acuminata
Source: MapMan bin assignment (PLAZA 5.0)

Genes assigned to this bin (28):
Ma00_g03210 Ma00_g04100 Ma00_g04130 Ma01_g00650 Ma01_g15590 Ma02_g04480 Ma02_g19860 Ma03_g14350 Ma04_g19580 Ma04_g33840 Ma05_g03250 Ma05_g13910 Ma05_g20370 Ma06_g21430 Ma06_g32350 Ma06_g37100 Ma06_g38290 Ma07_g03690 Ma07_g04550 Ma07_g11020 Ma07_g22200 Ma08_g15610 Ma08_g33840 Ma09_g11890 Ma09_g23000
Ma09_g31340 Ma11_g03970 Ma11_g16380

Identifier: 15.5.41
Parent bin: RNA biosynthesis > transcriptional regulation
